Glyoxylate cycle in Parvularcula marina

Class: Carbohydrate metabolism. Proteins placed by automatic annotation (unreviewed entries).

Sub-pathway: (S)-malate from isocitrate
Step 2 of 2: malate synthase (EC 2.3.3.9). Genes: glcB (DX908_00675, A0A371RER1)
  glyoxylate + acetyl-CoA + H2O = (S)-malate + CoA + H(+) [RHEA:18181]
